Isoprenoid biosynthesis in Marivivens JLT3646

Genome GCF_001908835.1 (Alphaproteobacteria); 11 of 18 orthologous groups present.

- GlpA, Glycerol-3-phosphate dehydrogenase (COG0578; EC 1.1.5.3): BSK21_RS10875 (WP_067551614.1, 522 aa), BSK21_RS12355 (WP_067550838.1, 522 aa), BSK21_RS15640 (WP_067546703.1, 503 aa)
- GpsA, Glycerol-3-phosphate dehydrogenase (COG0240; EC 1.1.1.94): BSK21_RS14325 (WP_067552324.1, 319 aa)
- Idi, Isopentenyldiphosphate isomerase (COG1443; EC 5.3.3.2): BSK21_RS04390 (WP_067549366.1, 169 aa)
- LldD, Isopentenyl-diphosphate delta-isomerase (COG1304; EC 5.3.3.2): BSK21_RS00260 (WP_067552090.1, 381 aa), BSK21_RS15170 (WP_067546961.1, 381 aa)
- Dxr, 1-deoxy-D-xylulose 5-phosphate reductoisomerase (COG0743; EC 1.1.1.267): BSK21_RS06985 (WP_067545247.1, 389 aa)
- IspA, Geranylgeranyl pyrophosphate synthase (COG0142; EC 2.5.1.10): BSK21_RS01825 (WP_067550570.1, 332 aa), BSK21_RS13650 (WP_082959481.1, 285 aa)
- IspD, 2-C-methyl-D-erythritol 4-phosphate cytidylyltransferase (COG1211; EC 2.7.7.60): BSK21_RS06605 (WP_067545052.1, 373 aa)
- IspE, 4-diphosphocytidyl-2-C-methyl-D-erythritol 2-phosphate synthase (COG1947; EC 2.7.1.148): BSK21_RS01830 (WP_067550296.1, 286 aa)
- IspF, 2-C-methyl-D-erythritol 2,4-cyclodiphosphate synthase (COG0245; EC 4.6.1.12): BSK21_RS06605 (WP_067545052.1, 373 aa)
- IspG, 4-hydroxy-3-methylbut-2-enyl diphosphate synthase IspG/GcpE (COG0821; EC 1.17.7.1;EC 1.17.7.3): BSK21_RS03810 (WP_067549627.1, 373 aa)
- IspH, 4-Hydroxy-3-methylbut-2-enyl diphosphate reductase IspH (COG0761; EC 1.17.7.4): BSK21_RS00930 (WP_067548073.1, 316 aa)
Not found in this genome: DAK1 (COG2376), GldA (COG0371), PksG (COG3425), HMG1 (COG1257), ERG12 (COG1577), ERG8 (COG3890), MVD1 (COG3407)
